L-kynurenine degradation in Lachancea mirantina

Class: Amino-acid degradation. Proteins placed by automatic annotation (unreviewed entries).

Sub-pathway: L-alanine and anthranilate from L-kynurenine
Step 1 of 1: kynureninase (EC 3.7.1.3). Genes: BNA5 (LAMI_0H19174G, A0A1G4KK22)
  L-kynurenine + H2O = anthranilate + L-alanine + H(+) [RHEA:16813]
  3-hydroxy-L-kynurenine + H2O = 3-hydroxyanthranilate + L-alanine + H(+) [RHEA:25143]
